# Tyrosine metabolism - Polaribacter pectinis
KEGG pathway ppec00350
Organism: Polaribacter pectinis (Prokaryotes > Bacteria > Bacteroidota > Polaribacter)
Genes are placed on KEGG's reference pathway by orthology. The organism may not use every step.
Only part of this genome's gene assignments is listed here.
Class: Metabolism > Amino acid metabolism

Tyrosine degradation, tyrosine => homogentisate (module M00044, partly present)
1. L-Tyrosine <=> 3-(4-Hydroxyphenyl)pyruvate. L-Tyrosine + 2-Oxoglutarate <=> 3-(4-Hydroxyphenyl)pyruvate + L-Glutamate (R00734, EC 2.6.1.1, 2.6.1.9). Catalysed by aspartate aminotransferase: H9W90_05625, H9W90_09190; histidinol-phosphate aminotransferase: hisC (H9W90_04235).
2. 3-(4-Hydroxyphenyl)pyruvate => Homogentisate. 3-(4-Hydroxyphenyl)pyruvate + Oxygen <=> Homogentisate + CO2 (R02521, EC 1.13.11.27). Catalysed by 4-hydroxyphenylpyruvate dioxygenase: hppD (H9W90_11770).
3. Homogentisate => 4-Maleylacetoacetate. Homogentisate + Oxygen <=> 4-Maleylacetoacetate (R02519, EC 1.13.11.5). Catalysed by homogentisate 1,2-dioxygenase: H9W90_11775.
4. 4-Maleylacetoacetate => 4-Fumarylacetoacetate. Reaction R03181.
5. 4-Fumarylacetoacetate => Acetoacetate + Fumarate. Acetoacetate + Fumarate <=> 4-Fumarylacetoacetate + H2O (R01364, EC 3.7.1.2). Catalysed by fumarylacetoacetase: fahA (H9W90_04665).

Further reactions
* 3-Fumarylpyruvate => Pyruvate + Fumarate. 3-Fumarylpyruvate + H2O <=> Fumarate + Pyruvate (R01085, EC 3.7.1.20). Catalysed by fumarylpyruvate hydrolase: H9W90_05055.
* Succinate semialdehyde => Succinate. Succinate semialdehyde + NAD+ + H2O <=> Succinate + NADH + H+ (R00713, EC 1.2.1.16). Catalysed by succinate-semialdehyde dehydrogenase / glutarate-semialdehyde dehydrogenase: H9W90_04310.
* Succinate semialdehyde => Succinate. Succinate semialdehyde + NADP+ + H2O <=> Succinate + NADPH + H+ (R00714, EC 1.2.1.16, 1.2.1.79). Catalysed by succinate-semialdehyde dehydrogenase / glutarate-semialdehyde dehydrogenase: H9W90_04310.
